Molybdopterin biosynthesis in Alectura lathami

Class: Cofactor biosynthesis. Proteins placed by automatic annotation (unreviewed entries).

Other members. Genes: Mocs1 (ALELAT_R12898, A0A7L0WM26)
